# Glutathione metabolism - Mycolicibacterium fallax
KEGG pathway mfx00480
Organism: Mycolicibacterium fallax (Prokaryotes > Bacteria > Actinomycetota > Mycolicibacterium)
The steps and any description are KEGG's general ones. This genome's genes are matched to them by orthology.
Class: Metabolism > Metabolism of other amino acids

Reactions
* L-Glutamate => gamma-L-Glutamyl-L-cysteine. ATP + L-Glutamate + L-Cysteine <=> ADP + Orthophosphate + gamma-L-Glutamyl-L-cysteine (R00894, EC 6.3.2.2). Catalysed by glutamate---cysteine ligase: egtA (MFAL_07390); glutamate---cysteine ligase / carboxylate-amine ligase: MFAL_22970.
* 5-Oxoproline => L-Glutamate. ATP + 5-Oxoproline + 2 H2O <=> ADP + Orthophosphate + L-Glutamate (R00251, EC 3.5.2.9). Catalysed by 5-oxoprolinase (ATP-hydrolysing) subunit A: MFAL_32480.
* Glutathione => Glutathione disulfide. Hydrogen peroxide + 2 Glutathione <=> Glutathione disulfide + 2 H2O (R00274, EC 1.11.1.9). Catalysed by glutathione peroxidase: MFAL_26690.
* Cys-Gly => Glycine + L-Cysteine. Cys-Gly + H2O <=> L-Cysteine + Glycine (R00899, EC 3.4.11.1, 3.4.11.2). Catalysed by leucyl aminopeptidase: pepA (MFAL_12900); aminopeptidase N: pepN (MFAL_15130).
* RX + Glutathione => R-S-Glutathione. RX + Glutathione <=> Halide + R-S-Glutathione (R03522, EC 2.5.1.18). Catalysed by glutathione S-transferase: MFAL_31120.
* R-S-Cysteinylglycine => S-Substituted L-cysteine + Glycine. R-S-Cysteinylglycine + H2O <=> S-Substituted L-cysteine + Glycine (R04951, EC 3.4.11.1, 3.4.11.2). Catalysed by leucyl aminopeptidase: pepA; aminopeptidase N: pepN.
* NADP+ => NADPH. Isocitrate + NADP+ <=> 2-Oxoglutarate + CO2 + NADPH + H+ (R00267, EC 1.1.1.42). Catalysed by isocitrate dehydrogenase: icd2 (MFAL_11130).
* NADP+ => NADPH. 6-Phospho-D-gluconate + NADP+ <=> D-Ribulose 5-phosphate + CO2 + NADPH + H+ (R01528, EC 1.1.1.44). Catalysed by 6-phosphogluconate dehydrogenase: gnd (MFAL_08360).
* NADP+ => NADPH. beta-D-Glucose 6-phosphate + NADP+ <=> D-Glucono-1,5-lactone 6-phosphate + NADPH + H+ (R02736, EC 1.1.1.363, 1.1.1.49). Catalysed by glucose-6-phosphate 1-dehydrogenase: zwf (MFAL_06250).
